Organism: Beta vulgaris subsp. vulgaris
Source: MapMan bin assignment (MapMan store resource 534)

Genes assigned to this bin (5):
bv1_007380_taoh bv7_158530_iymq bv7_158600_gtkn bv9_211630_wjha bv9_221480_yrwt

MapMan bin: Protein homeostasis > proteolysis > metallopeptidase activities > aminopeptidase activities > M20-class IAA-amino acid hydrolase
Identifier: 19.4.5.6.3
Parent bin: Protein homeostasis > proteolysis > metallopeptidase activities > aminopeptidase activities
